MapMan bin: Nucleotide metabolism > purines > catabolism
Species: Quercus lobata
Database: MapMan bin assignment (PLAZA 5.0)
Identifier: 6.1.5
Parent bin: Nucleotide metabolism > purines
Child terms with annotated genes: Nucleotide metabolism > purines > catabolism > 5'-nucleotidase (1); Nucleotide metabolism > purines > catabolism > ureidoglycolate amidohydrolase (1); Nucleotide metabolism > purines > catabolism > guanosine deaminase (GSDA) (3); Nucleotide metabolism > purines > catabolism > NSH1-NSH2 nucleoside hydrolase heterodimer (5); Nucleotide metabolism > purines > catabolism > xanthine dehydrogenase (XDH) (1); Nucleotide metabolism > purines > catabolism > urate oxidase (UOX) (1); Nucleotide metabolism > purines > catabolism > S-allantoin synthase (TTL) (1); Nucleotide metabolism > purines > catabolism > allantoinase (1); Nucleotide metabolism > purines > catabolism > allantoate amidohydrolase (AAH) (1); Nucleotide metabolism > purines > catabolism > ureidoglycine aminohydrolase (1)

Nucleotide metabolism > purines > catabolism > 5'-nucleotidase (1):
LOC115974341

Nucleotide metabolism > purines > catabolism > ureidoglycolate amidohydrolase (1):
UAH

Nucleotide metabolism > purines > catabolism > guanosine deaminase (GSDA) (3):
LOC115979277, LOC115993848, LOC115993821

Nucleotide metabolism > purines > catabolism > NSH1-NSH2 nucleoside hydrolase heterodimer (5):
- LOC115963077 (probable uridine nucleosidase 2)
- LOC115963100 (probable uridine nucleosidase 2)
- LOC115963533 (probable uridine nucleosidase 2)
- LOC115979365 (probable uridine nucleosidase 2)
- URH1 (uridine-ribohydrolase 1)

Nucleotide metabolism > purines > catabolism > xanthine dehydrogenase (XDH) (1):
- LOC115975629 (xanthine dehydrogenase 1-like)

Nucleotide metabolism > purines > catabolism > urate oxidase (UOX) (1):
QL04p047894

Nucleotide metabolism > purines > catabolism > S-allantoin synthase (TTL) (1):
- QL04p024264

Nucleotide metabolism > purines > catabolism > allantoinase (1):
ALN

Nucleotide metabolism > purines > catabolism > allantoate amidohydrolase (AAH) (1):
LOC115968382

Nucleotide metabolism > purines > catabolism > ureidoglycine aminohydrolase (1):
- QL12p008732
